# Cell cycle organisation > DNA replication > preinitiation > origin recognition complex > component ORC5

Organism: Salvia bowleyana
Source: MapMan bin assignment (PLAZA 5.0)

Genes assigned to this bin (1):
- SalBow3G0216

Identifier: 13.2.1.1.5
Parent bin: Cell cycle organisation > DNA replication > preinitiation > origin recognition complex
